CTP biosynthesis via salvage pathway in Paenibacillus wynnii

Class: Pyrimidine metabolism. Proteins placed by automatic annotation (unreviewed entries).

Sub-pathway: CTP from cytidine
Step 1 of 3: uridine/cytidine kinase (EC 2.7.1.48). Genes: PWYN_10770 (A0A098MDX9)
  uridine + ATP = UMP + ADP + H(+) [RHEA:16825]
  cytidine + ATP = CMP + ADP + H(+) [RHEA:24674]
